# Protein homeostasis > autophagy > phagophore expansion > ATG8-phosphatidylethanolamine conjugation system > ATG8-maturation peptidase (ATG4)

Organism: Manihot esculenta
Source: MapMan bin assignment (MapMan store resource 540)

Genes assigned to this bin (1):
- LOC110624366 (cysteine protease ATG4)

Identifier: 19.3.3.4.2
Parent bin: Protein homeostasis > autophagy > phagophore expansion > ATG8-phosphatidylethanolamine conjugation system
